# Acarbose and validamycin biosynthesis - Gloeothece verrucosa
KEGG pathway cyj00525
Organism: Gloeothece verrucosa (Prokaryotes > Bacteria > Cyanobacteriota > Gloeothece)
Projected from a reference pathway through KEGG orthologs, so not all of it need apply to this organism.
Class: Metabolism > Biosynthesis of other secondary metabolites

[Reactions]
  D-Glucose 1-phosphate => dTDP-glucose. dTTP + D-Glucose 1-phosphate <=> Diphosphate + dTDP-glucose (R02328, EC 2.7.7.24). Catalysed by glucose-1-phosphate thymidylyltransferase: Cyan7822_4161.
  dTDP-glucose => dTDP-4-oxo-6-deoxy-D-glucose. dTDP-glucose <=> dTDP-4-oxo-6-deoxy-D-glucose + H2O (R06513, EC 4.2.1.46). Catalysed by dTDP-glucose 4,6-dehydratase: Cyan7822_4162.
